Molybdopterin biosynthesis in Gossypium laxum

Class: Cofactor biosynthesis. Proteins placed by automatic annotation (unreviewed entries).

Member: molybdopterin synthase (EC 2.8.1.12). Genes: Golax_016491 (A0A7J8YXA6)
  2 [molybdopterin-synthase sulfur-carrier protein]-C-terminal-Gly-aminoethanethioate + cyclic pyranopterin phosphate + H2O = molybdopterin + 2 [molybdopterin-synthase sulfur-carrier protein]-C-terminal Gly-Gly + 2 H(+) [RHEA:26333]
Member: molybdopterin molybdotransferase (EC 2.10.1.1); molybdopterin adenylyltransferase (EC 2.7.7.75). Genes: Golax_007364 (A0A7J9A6X2)
  adenylyl-molybdopterin + molybdate = Mo-molybdopterin + AMP + H(+) [RHEA:35047]
  molybdopterin + ATP + H(+) = adenylyl-molybdopterin + diphosphate [RHEA:31331]
Member: GTP 3',8-cyclase (EC 4.1.99.22). Genes: Golax_023527 (A0A7J8ZAV4)
  GTP + AH2 + S-adenosyl-L-methionine = (8S)-3',8-cyclo-7,8-dihydroguanosine 5'-triphosphate + 5'-deoxyadenosine + L-methionine + A + H(+) [RHEA:49576]
Member: cyclic pyranopterin monophosphate synthase (EC 4.6.1.17). Genes: Golax_013944 (A0A7J8ZTK1)
  (8S)-3',8-cyclo-7,8-dihydroguanosine 5'-triphosphate = cyclic pyranopterin phosphate + diphosphate [RHEA:49580]
Other members. Genes: Golax_023529 (A0A7J8Z9D7)
